# Hedgehog signaling pathway - fly - Oncorhynchus gorbuscha (pink salmon)
KEGG pathway ogo04341
Organism: Oncorhynchus gorbuscha (pink salmon) (Eukaryotes > Animals > Fishes > other Teleostei)
Genes are placed on KEGG's reference pathway by orthology. The organism may not use every step.
Class: Environmental Information Processing > Signal transduction

Hedgehog (Hh) signaling plays essential roles in embryonic development and adult tissue homeostasis. It is first elucidated by genetic studies in Drosophila and the core of the Hh signaling pathway is conserved in evolution. The Hh signaling components include an important complex composed of Cos2, Fu, SuFu and Ci. In the absence of Hh, Ptc inhibits Smo and the complex promotes the formation of the Ci's repressor form CiR. In the presentation of Hh, binding Hh to Ptc relieves Smo repression, which results in Ci's activation and then the increased transcription of Hh target genes in the nucleus.

Interactions and regulation (reference wiring, genes placed by orthology):
  ptch1/124036525 [PTCH1] inhibits smo.
  123998705 [SMURF] group (123998705 [SMURF], 124003033 [SMURF], 124015174 [SMURF], 124015318 [SMURF], 124027388 [SMURF]) activates ptch1/124036525 [PTCH1].
  grk6 group (grk6, 124007058 [GRK4_5_6], 124010947 [GRK4_5_6], 124022347 [GRK4_5_6], 124024363 [GRK4_5_6], 124025852 [GRK4_5_6], 124034101 [GRK4_5_6], 124036540 [GRK4_5_6], 124049136 [GRK4_5_6]) activates smo by phosphorylation.
  prkacba group (prkacba, 124002772 [PKA], 124003154 [PKA], 124009569 [PKA], 124027026 [PKA], 124041764 [PKA]) activates smo by phosphorylation.
  123993210 [CSNK1A] group (123993210 [CSNK1A], 124011363 [CSNK1A], 123997004 [CSNK1G], 124002270 [CSNK1G], 124009248 [CSNK1G], 124018098 [CSNK1G], 124028891 [CSNK1G], 124035451 [CSNK1G], 124037731 [CSNK1G], 124042205 [CSNK1G], 123999165 [CSNK1E], 124015598 [CSNK1E], 124038533 [CSNK1E], 124040158 [CSNK1E]) activates smo by phosphorylation.

Genes:
  124008362: glycogen synthase kinase-3 beta-like isoform X1 [K03083; EC 2.7.11.26]
  124010592: glycogen synthase kinase-3 beta-like isoform X1 [K03083; EC 2.7.11.26]
  124044135: glycogen synthase kinase-3 beta isoform X1 [K03083; EC 2.7.11.26]
  124045724: glycogen synthase kinase-3 beta-like isoform X1 [K03083; EC 2.7.11.26]
  124000513: S-phase kinase-associated protein 1-like [K03094]
  124013717: S-phase kinase-associated protein 1 [K03094]
  cul1b (123991258): cullin-1b [K03347]
  124009652: cullin 1 [K03347]
  124041817: cullin 1 [K03347]
  fbxw11a (123993303): F-box and WD repeat domain-containing 11-A isoform X1 [K03362]
  124008249: F-box and WD repeat domain-containing 11-B-like [K03362]
  124010761: F-box and WD repeat domain-containing 11-B isoform X1 [K03362]
  124017534: F-box and WD repeat domain-containing 11-B-like [K03362]
  124000287: RING-box protein 1 [K03868; EC 2.3.2.32]
  124015661: RING-box protein 1 [K03868; EC 2.3.2.32]
  123993123: cullin-3 [K03869]
  124005722: cullin-3-like isoform X1 [K03869]
  124009558: cullin-3-like [K03869]
  124041642: cullin-3 isoform X1 [K03869]
  prkacba (123994965): protein kinase, cAMP-dependent, catalytic, beta a isoform X1 [K04345; EC 2.7.11.11]
  124002772: cAMP-dependent protein kinase catalytic subunit alpha-like [K04345; EC 2.7.11.11]
  124003154: cAMP-dependent protein kinase catalytic subunit alpha-like [K04345; EC 2.7.11.11]
  124009569: cAMP-dependent protein kinase catalytic subunit beta isoform X1 [K04345; EC 2.7.11.11]
  124027026: cAMP-dependent protein kinase catalytic subunit alpha isoform X1 [K04345; EC 2.7.11.11]
  124041764: cAMP-dependent protein kinase catalytic subunit beta-like isoform X1 [K04345; EC 2.7.11.11]
  124001729: bone morphogenetic protein 4-like [K04662]
  123998705: E3 ubiquitin ligase SMURF1/2 [K04678; EC 2.3.2.26]
  124003033: E3 ubiquitin ligase SMURF1/2 [K04678; EC 2.3.2.26]
  124015174: E3 ubiquitin ligase SMURF1/2 [K04678; EC 2.3.2.26]
  124015318: E3 ubiquitin ligase SMURF1/2 [K04678; EC 2.3.2.26]
  124027388: E3 ubiquitin ligase SMURF1/2 [K04678; EC 2.3.2.26]
  ptch1 (124034123): patched 1 [K06225]
  124036525: patched 1 [K06225]
  smo (123994334): smoothened homolog [K06226]
  stk36 (124005263): serine/threonine-protein kinase 36 isoform X1 [K06228; EC 2.7.11.1]
  grk6 (124000881): G protein-coupled receptor kinase 6 [K08291; EC 2.7.11.16]
  124007058: G protein-coupled receptor kinase 6-like [K08291; EC 2.7.11.16]
  124010947: G protein-coupled receptor kinase 6-like [K08291; EC 2.7.11.16]
  124022347: G protein-coupled receptor kinase 6-like isoform X1 [K08291; EC 2.7.11.16]
  124024363: G protein-coupled receptor kinase 5-like isoform X1 [K08291; EC 2.7.11.16]
  124025852: LOW QUALITY PROTEIN: G protein-coupled receptor kinase 5-like [K08291; EC 2.7.11.16]
  124034101: G protein-coupled receptor kinase 5-like isoform X1 [K08291; EC 2.7.11.16]
  124036540: G protein-coupled receptor kinase 5-like isoform X1 [K08291; EC 2.7.11.16]
  124049136: G protein-coupled receptor kinase 5-like isoform X1 [K08291; EC 2.7.11.16]
  123993210: casein kinase I isoform X1 [K08957; EC 2.7.11.1]
  124011363: casein kinase I-like isoform X1 [K08957; EC 2.7.11.1]
  123997004: casein kinase I isoform X1 [K08958; EC 2.7.11.1]
  124002270: casein kinase I-like isoform X1 [K08958; EC 2.7.11.1]
  124009248: casein kinase I-like isoform X1 [K08958; EC 2.7.11.1]
  124018098: casein kinase I isoform X1 [K08958; EC 2.7.11.1]
  124028891: casein kinase I-like [K08958; EC 2.7.11.1]
  124035451: casein kinase I-like isoform X1 [K08958; EC 2.7.11.1]
  124037731: casein kinase I-like isoform X1 [K08958; EC 2.7.11.1]
  124042205: casein kinase I-like isoform X1 [K08958; EC 2.7.11.1]
  123999165: casein kinase I-like [K08960; EC 2.7.11.1]
  124015598: casein kinase I [K08960; EC 2.7.11.1]
  124038533: casein kinase I-like [K08960; EC 2.7.11.1]
  124040158: casein kinase I-like [K08960; EC 2.7.11.1]
  123991099: homeobox protein engrailed-2a-like [K09319]
  124011441: homeobox protein engrailed-1-B-like isoform X1 [K09319]
  124015119: speckle-type POZ protein [K10523]
  hhat (124038352): protein-cysteine N-palmitoyltransferase HHAT [K24678; EC 2.3.1.-]
  123990824: protein dispatched homolog 1-like isoform X1 [K24680]
  123995145: protein dispatched homolog 1-like isoform X1 [K24680]
